Streptomycin biosynthesis - Sellimonas caecigallum
KEGG pathway scag00521
Organism: Sellimonas caecigallum (Prokaryotes > Bacteria > Clostridia > Sellimonas)
Derived from the reference map by orthology, which does not show that the pathway is active here.
Class: Metabolism > Biosynthesis of other secondary metabolites

Streptomycin is an aminocyclitol-aminoglycoside antibiotic produced by Streptomyces griseus. Streptomycin consists of aminocyclitol (streptidine), 6-deoxyhexose (streptose), and N-methyl-L-glucosamine moieties, which are formed by independent biosynthetic pathways. All of the moieties are derived from D-glucose. The streptidine moiety is synthesized via myo-inositol, which is then oxidized at C-1 and transaminated to give scyllo-inosamine. After phosphorylation, the compound is transamidinated by arginine. The same procedure is repeated at the C-3 position. The streptose moiety is made from D-glucose via a dTDP-glucose pathway. The exact biosynthetic route for the N-methyl-L-glucosamine moiety is unknown, though the biosynthetic gene cluster have been proposed.

dTDP-L-Rha biosynthesis, Glc-1P => dTDP-L-Rha (module M00793, complete in this genome):
1. D-Glucose 1-phosphate => dTDP-glucose. dTTP + D-Glucose 1-phosphate <=> Diphosphate + dTDP-glucose (R02328, EC 2.7.7.24). Catalysed by glucose-1-phosphate thymidylyltransferase: rfbA (ACI3DM_02320).
2. dTDP-glucose => dTDP-4-oxo-6-deoxy-D-glucose. dTDP-glucose <=> dTDP-4-oxo-6-deoxy-D-glucose + H2O (R06513, EC 4.2.1.46). Catalysed by dTDP-glucose 4,6-dehydratase: rfbB (ACI3DM_02325), ACI3DM_10070.
3. dTDP-4-oxo-6-deoxy-D-glucose <=> dTDP-4-dehydro-beta-L-rhamnose (R06514, EC 5.1.3.13). Catalysed by dTDP-4-dehydrorhamnose 3,5-epimerase: rfbC (ACI3DM_02315).
4. dTDP-4-dehydro-beta-L-rhamnose => dTDP-L-rhamnose. dTDP-L-rhamnose + NADP+ <=> dTDP-4-dehydro-beta-L-rhamnose + NADPH + H+ (R02777, EC 1.1.1.133). Catalysed by dTDP-4-dehydrorhamnose reductase: rfbD (ACI3DM_02310), ACI3DM_08685, rfbD (ACI3DM_12905).

Further reactions:
D-Glucose 1-phosphate <=> D-Glucose 6-phosphate (R08639, EC 5.4.2.2). Catalysed by phosphoglucomutase: ACI3DM_05540.
D-Glucose => D-Glucose 6-phosphate. ATP + D-Glucose <=> ADP + D-Glucose 6-phosphate (R00299, EC 2.7.1.2). Catalysed by glucokinase: ACI3DM_09685.

Compounds on the reference map, across all species:
D-Glucose; D-Glucose 6-phosphate; D-Glucose 1-phosphate; myo-Inositol; Streptomycin; dTDP-4-dehydro-beta-L-rhamnose; 2,4,6/3,5-Pentahydroxycyclohexanone; dTDP-glucose; Streptidine 6-phosphate; Streptomycin 6-phosphate; 1-Amino-1-deoxy-scyllo-inositol; Dihydrostreptomycin 6-phosphate; 1-Amino-1-deoxy-scyllo-inositol 4-phosphate; 1-Guanidino-1-deoxy-scyllo-inositol 4-phosphate; 1D-1-Guanidino-3-amino-1,3-dideoxy-scyllo-inositol; dTDP-L-rhamnose; dTDP-L-dihydrostreptose; 1D-myo-Inositol 3-phosphate; 1-Guanidino-1-deoxy-scyllo-inositol; 1D-1-Guanidino-1-deoxy-3-dehydro-scyllo-inositol; O-(1->4)-alpha-L-Dihydrostreptosyl-streptidine 6-phosphate; NDP-N-methyl-L-glucosamine; N1-Amidinostreptamine 6-phosphate; dTDP-4-oxo-6-deoxy-D-glucose

Modules complete in this genome:
dTDP-L-Rha biosynthesis, Glc-1P => dTDP-L-Rha (M00793)

Drugs:
Streptomycin (INN)

Related pathways:
Polyketide sugar unit biosynthesis
